Organism: Oryza sativa ssp. japonica
Source: MapMan bin assignment (PLAZA 5.0)

Genes assigned to this bin (1):
- LOC4343750 (SUMO-activating enzyme subunit 2)

MapMan bin: Protein homeostasis > ubiquitin-proteasome system > ubiquitin-fold protein conjugation > SUMO conjugation (sumoylation) > SUMO activating E1 heterodimer > large component SAE2
Identifier: 19.2.2.2.2.2
Parent bin: Protein homeostasis > ubiquitin-proteasome system > ubiquitin-fold protein conjugation > SUMO conjugation (sumoylation) > SUMO activating E1 heterodimer
